# Penicillin and cephalosporin biosynthesis - Cytobacillus pseudoceanisediminis
KEGG pathway cpss00311
Organism: Cytobacillus pseudoceanisediminis (Prokaryotes > Bacteria > Bacilli > Cytobacillus)
Projected from a reference pathway through KEGG orthologs, so not all of it need apply to this organism.
Only part of this genome's gene assignments is listed here.
Class: Metabolism > Biosynthesis of other secondary metabolites

[Reactions]
Penicillin => Penicilloic acid. Penicillin + H2O <=> Penicilloic acid (R06363, EC 3.5.2.6). Catalysed by beta-lactamase class A: bla (M5V91_18830).
